KBase model GCF_000010585.1: Reactions with no subsystem (part 1 of 2)
Organism: Macrococcoides caseolyticum JCSC5402
233 reactions and 181 genes.

1. citrate hydroxymutase, EC 4.2.1.3
   Citrate ⇌ Isocitrate  (cytosol)
   Genes: MCCL_RS05670

2. [Acyl-carrier-protein] acetyltransferase
   CoA + Myristoyl-ACP ⇌ Myristoyl-CoA + ACP  (cytosol)
   Genes: MCCL_RS04420

3. myristoyl-glycerol-3-phosphate O-acyltransferase, EC 2.3.1.15
   Glycerol-3-phosphate + Myristoyl-CoA → CoA + 1-tetradecanoyl-sn-glycerol 3-phosphate  (cytosol)
   Genes: MCCL_RS05680 and MCCL_RS04415

4. myristoyl-1-acylglycerol-3-phosphate O-acyltransferase, EC 2.3.1.51
   H+ + Myristoyl-CoA + 1-tetradecanoyl-sn-glycerol 3-phosphate → CoA + 1,2-ditetradecanoyl-sn-glycerol 3-phosphate  (cytosol)
   Genes: MCCL_RS06035 and MCCL_RS07750

5. stearyl-ACP:[acyl-carrier-protein] transferase, EC 2.3.1.3
   CoA + H+ + Octodecanoyl-ACP ⇌ strcoa + ACP  (cytosol)
   Genes: MCCL_RS04420

6. stearoyl-1-acylglycerol-3-phosphate O-acyltransferase, EC 2.3.1.51
   H+ + strcoa + 1-octadecanoyl-sn-glycerol 3-phosphate → CoA + 1,2-dioctadecanoyl-sn-glycerol 3-phosphate  (cytosol)
   Genes: MCCL_RS06035 and MCCL_RS07750

7. 13-methyl-tetra-decanoyl-ACP:[acyl-carrier-protein] transferase, EC 2.3.1.0
   CoA + 2 H+ + 13-methyl-tetra-decanoyl-ACP ⇌ fa3coa + ACP  (cytosol)
   Genes: MCCL_RS04420

8. isopentadecanoyl-glycerol-3-phosphate O-acyltransferase, EC 2.3.1.15
   Glycerol-3-phosphate + fa3coa → CoA + 1-isopentadecanoyl-sn-glycerol 3-phosphate  (cytosol)
   Genes: MCCL_RS05680 and MCCL_RS04415

9. isopentadecanoyl-1-acylglycerol-3-phosphate O-acyltransferase, EC 2.3.1.51
   fa3coa + 1-isopentadecanoyl-sn-glycerol 3-phosphate → CoA + H+ + 1,2-diisopentadecanoyl-sn-glycerol 3-phosphate  (cytosol)
   Genes: MCCL_RS06035 and MCCL_RS07750

10. isopentadecanoyl-phosphatidate cytidylyltransferase, EC 2.7.7.41
   CTP + 1,2-diisopentadecanoyl-sn-glycerol 3-phosphate ⇌ PPi + H+ + CDP-1,2-diisopentadecanoylglycerol  (cytosol)
   Genes: MCCL_RS04585

11. isopentadecanoyl-CDPdiacylglycerol:sn-glycerol-3-phosphate 3-phosphatidyltransferase, EC 2.7.8.5
   Glycerol-3-phosphate + CDP-1,2-diisopentadecanoylglycerol ⇌ CMP + Diisopentadecanoylphosphatidylglycerophosphate  (cytosol)
   Genes: MCCL_RS04765

12. 2-methylbutanoyl-CoA:[acyl-carrier-protein] transferase, EC 2.3.1.0
   2-Methylbutyryl-CoA + ACP ⇌ CoA + H+ + 2-methylbutyryl-ACP  (cytosol)
   Genes: MCCL_RS04420

13. 4-methyl-3-oxo-hexanoyl-ACP:malonyl-[acyl-carrier-protein] C-acyltransferase (decarboxylating), EC 2.3.1.0
   Malonyl-acyl-carrierprotein- + 2-methylbutyryl-ACP → CO2 + ACP + 4-methyl-3-oxo-hexanoyl-ACP  (cytosol)
   Genes: MCCL_RS03285 and MCCL_RS03290

14. 2-methylpropionyl-CoA:[acyl-carrier-protein] transferase, EC 2.3.1.0
   Isobutyryl-CoA + ACP ⇌ CoA + H+ + isobutyryl-ACP  (cytosol)
   Genes: MCCL_RS04420

15. 2-methylpropionyl-ACP:malonyl-[acyl-carrier-protein] C-acyltransferase (decarboxylating), EC 2.3.1.0
   Malonyl-acyl-carrierprotein- + isobutyryl-ACP → CO2 + ACP + 4-methyl-3-oxo-pentanoyl-ACP  (cytosol)
   Genes: MCCL_RS03285 and MCCL_RS03290

16. 14-methyl-hexa-decanoyl-ACP:[acyl-carrier-protein] transferase, EC 2.3.1.0
   CoA + 2 H+ + 14-methyl-hexa-decanoyl-ACP ⇌ fa12coa + ACP  (cytosol)
   Genes: MCCL_RS04420

17. anteisoheptadecanoyl-1-acylglycerol-3-phosphate O-acyltransferase, EC 2.3.1.51
   fa12coa + 1-anteisoheptadecanoyl-sn-glycerol 3-phosphate → CoA + H+ + 1,2-dianteisoheptadecanoyl-sn-glycerol 3-phosphate  (cytosol)
   Genes: MCCL_RS06035 and MCCL_RS07750

18. anteisoheptadecanoyl-phosphatidate cytidylyltransferase, EC 2.7.7.41
   CTP + 1,2-dianteisoheptadecanoyl-sn-glycerol 3-phosphate ⇌ PPi + H+ + CDP-1,2-dianteisoheptadecanoylglycerol  (cytosol)
   Genes: MCCL_RS04585

19. anteisoheptadecanoyl-CDPdiacylglycerol:sn-glycerol-3-phosphate 3-phosphatidyltransferase, EC 2.7.8.5
   Glycerol-3-phosphate + CDP-1,2-dianteisoheptadecanoylglycerol ⇌ CMP + Dianteisoheptadecanoylphosphatidylglycerophosphate  (cytosol)
   Genes: MCCL_RS04765

20. anteisoheptadecanoyl-Phosphatidylglycerophosphate phosphohydrolase, EC 3.1.3.27
   H2O + Dianteisoheptadecanoylphosphatidylglycerophosphate → Phosphate + H+ + Dianteisoheptadecanoylphosphatidylglycerol  (cytosol)

21. anteisoheptadecanoyl-cardiolipin synthase
   2 Dianteisoheptadecanoylphosphatidylglycerol ⇌ Glycerol + Anteisoheptadecanoylcardiolipin (B. subtilis)  (cytosol)
   Genes: MCCL_RS09800

22. stearoyl-cardiolipin synthase
   2 Phosphatidylglycerol dioctadecanoyl ⇌ Glycerol + Stearoylcardiolipin (B. subtilis)  (cytosol)
   Genes: MCCL_RS09800

23. isoheptadecanoyl-cardiolipin synthase
   2 Diisoheptadecanoylphosphatidylglycerol ⇌ Glycerol + Isoheptadecanoylcardiolipin (B. subtilis)  (cytosol)
   Genes: MCCL_RS09800

24. myristoyl-cardiolipin synthase
   2 Phosphatidylglycerol ditetradecanoyl ⇌ Glycerol + Myristoylcardiolipin (B. subtilis)  (cytosol)
   Genes: MCCL_RS09800

25. isohexadecanoyl-cardiolipin synthase
   2 Diisohexadecanoylphosphatidylglycerol ⇌ Glycerol + Isohexadecanoylcardiolipin (B. subtilis)  (cytosol)
   Genes: MCCL_RS09800

26. isopentadecanoyl-cardiolipin synthase
   2 Diisopentadecanoylphosphatidylglycerol ⇌ Glycerol + Isopentadecanoylcardiolipin (B. subtilis)  (cytosol)
   Genes: MCCL_RS09800

27. palmitoyl-cardiolipin synthase
   2 Phosphatidylglycerol dihexadecanoyl ⇌ Glycerol + Palmitoylcardiolipin (B. subtilis)  (cytosol)
   Genes: MCCL_RS09800

28. isotetradecanoyl-cardiolipin synthase
   2 Diisotetradecanoylphosphatidylglycerol ⇌ Glycerol + Isotetradecanoylcardiolipin (B. subtilis)  (cytosol)
   Genes: MCCL_RS09800

29. anteisopentadecanoyl-cardiolipin synthase
   2 Dianteisopentadecanoylphosphatidylglycerol ⇌ Glycerol + Anteisopentadecanoylcardiolipin (B. subtilis)  (cytosol)
   Genes: MCCL_RS09800

30. GramPositiveBiomass auto biomass
   41.2914 ATP + 0.00793966 NAD + 0.00793966 NADP + 0.00793966 CoA + 0.00793966 FAD + 0.00793966 Pyridoxal phosphate + 0.00793966 S-Adenosyl-L-methionine + 0.261005 L-Glutamate + 0.00793966 Heme + 0.00793966 Mn2+ + 0.409331 Glycine + 0.00793966 Zn2+ + 0.267561 L-Alanine + 0.0424026 GTP + 0.323695 L-Lysine + 0.148326 L-Aspartate + 0.00793966 GSH + 0.00793966 Sulfate + 0.193398 L-Arginine + 0.0261242 CTP + 0.261005 L-Glutamine + 0.216753 L-Serine + 0.00793966 TPP + 0.00793966 Cu2+ + 0.113498 L-Methionine + 0.0282247 UTP + 0.00793966 Ca2+ + 0.0544956 L-Tryptophan + 0.176189 L-Phenylalanine + 41.257 H+ + 0.11104 L-Tyrosine + 0.056954 L-Cysteine + 0.00793966 Tetrahydrofolate + 0.00793966 Cl- + 0.34746 L-Leucine + 0.0170401 dATP + 0.00793966 Putrescine + 0.0819482 L-Histidine + 0.161028 L-Proline + 0.148326 L-Asparagine + 0.00793966 Co2+ + 0.307716 L-Valine + 0.186842 L-Threonine + 0.00793966 Calomide + 0.00793966 10-Formyltetrahydrofolate + 0.00793966 K+ + 0.00793966 Riboflavin + 0.00983702 dGTP + 0.00793966 Mg + 0.00793966 Spermidine + 0.270429 L-Isoleucine + 0.00793966 5-Methyltetrahydrofolate + 0.00983702 dCTP + 0.0170401 TTP + 0.00793966 Siroheme + 0.00180606 Bactoprenyl diphosphate + 0.00793966 Fe2+ + 0.00793966 fe3 + 0.00180606 tcam + 0.00793966 ACP + 0.00793966 2-Demethylmenaquinone 8 + 0.00793966 Menaquinone 8 + 0.00858713 phosphatidylethanolamine dioctadecanoyl + 0.00858713 Phosphatidylglycerol dioctadecanoyl + 0.00793966 Ubiquinone-8 + 0.00180606 Peptidoglycan polymer (n subunits) + 0.00180606 glycerol teichoic acid (n=45), linked, unsubstituted + 0.00180606 glycerol teichoic acid (n=45), linked, D-ala substituted + 0.00180606 glycerol teichoic acid (n=45), linked, glucose substituted + 0.00858713 Diisoheptadecanoylphosphatidylethanolamine + 0.00858713 Dianteisoheptadecanoylphosphatidylethanolamine + 0.00858713 Diisoheptadecanoylphosphatidylglycerol + 0.00858713 Dianteisoheptadecanoylphosphatidylglycerol + 0.00180606 Stearoyllipoteichoic acid (n=24), linked, unsubstituted + 0.00180606 Isoheptadecanoyllipoteichoic acid (n=24), linked, unsubstituted + 0.00180606 Anteisoheptadecanoyllipoteichoic acid (n=24), linked, unsubstituted + 0.00180606 Stearoyllipoteichoic acid (n=24), linked, glucose substituted + 0.00180606 Isoheptadecanoyllipoteichoic acid (n=24), linked, glucose substituted + 0.00180606 Anteisoheptadecanoyllipoteichoic acid (n=24), linked, glucose substituted + 0.00180606 Stearoyllipoteichoic acid (n=24), linked, N-acetyl-D-glucosamine + 0.00180606 Isoheptadecanoyllipoteichoic acid (n=24), linked, N-acetyl-D-glucosamine + 0.00180606 Anteisoheptadecanoyllipoteichoic acid (n=24), linked, N-acetyl-D-glucosamine + 0.00180606 Stearoyllipoteichoic acid (n=24), linked, D-alanine substituted + 0.00180606 Isoheptadecanoyllipoteichoic acid (n=24), linked, D-alanine substituted + 0.00180606 Anteisoheptadecanoyllipoteichoic acid (n=24), linked, D-alanine substituted + 0.00858713 Stearoylcardiolipin (B. subtilis) + 0.00858713 Isoheptadecanoylcardiolipin (B. subtilis) + 0.00858713 Anteisoheptadecanoylcardiolipin (B. subtilis) + Protein biosynthesis + DNA replication + RNA transcription → 45.354 H2O + 41.257 ADP + 41.2491 Phosphate + 0.1849 PPi + 0.00793966 Dimethylbenzimidazole + 0.00793966 Cobinamide + Biomass + 0.00793966 apo-ACP + 0.00722423 Peptidoglycan polymer (n-1 subunits)  (cytosol)

31. Teichoic acid (glucose substituted) export, EC 3.6.3.40
   Prenol-45n teichoic acid-glucose substituted + Peptidoglycan polymer (n-1 subunits) ⇌ H+ + Undecaprenylphosphate + glycerol teichoic acid (n=45), linked, glucose substituted  (cytosol)
   Genes: MCCL_RS09020 and MCCL_RS03580 and MCCL_RS03605 and MCCL_RS03515 and MCCL_RS09025 and MCCL_RS03530

32. Teichoic acid (unsubstituted) export, EC 3.6.3.40
   Prenol-45n teichoic acid + Peptidoglycan polymer (n-1 subunits) ⇌ H+ + Undecaprenylphosphate + glycerol teichoic acid (n=45), linked, unsubstituted  (cytosol)
   Genes: MCCL_RS09020 and MCCL_RS03580 and MCCL_RS03605 and MCCL_RS03515 and MCCL_RS09025 and MCCL_RS03530

33. Teichoic acid (D-alanine substituted) export, EC 3.6.3.40
   Prenol-45n teichoic acid-alanine substituted + Peptidoglycan polymer (n-1 subunits) ⇌ H+ + Undecaprenylphosphate + glycerol teichoic acid (n=45), linked, D-ala substituted  (cytosol)
   Genes: MCCL_RS09020 and MCCL_RS03580 and MCCL_RS03605 and MCCL_RS03515 and MCCL_RS09025 and MCCL_RS03530

34. Peptidoglycan subunit synthesis
   Undecaprenyl-diphospho-N-acetylmuramoyl--N-acetylglucosamine-L-ala-D-glu-meso-2-6-diaminopimeloyl-D-ala-D-ala + Peptidoglycan polymer (n-1 subunits) ⇌ Bactoprenyl diphosphate + Peptidoglycan polymer (n subunits)  (cytosol)
   Genes: MCCL_RS09040 and MCCL_RS06140 and MCCL_RS07775

35. anteisoheptadecanoyl-CDPdiacylglycerol-serine O-phosphatidyltransferase, EC 2.7.8.8
   L-Serine + CDP-1,2-dianteisoheptadecanoylglycerol → CMP + 2 H+ + Dianteisoheptadecanoylphosphatidylserine  (cytosol)

36. anteisoheptadecanoyl-phosphatidylserine decarboxylase, EC 4.1.1.65
   2 H+ + Dianteisoheptadecanoylphosphatidylserine → CO2 + Dianteisoheptadecanoylphosphatidylethanolamine  (cytosol)

37. anteisoheptadecanoyl-Diacylglycerol kinase, EC 2.7.1.107
   ADP + 1,2-dianteisoheptadecanoyl-sn-glycerol 3-phosphate → ATP + 1,2-Dianteisoheptadecanoyl-sn-glycerol  (cytosol)

38. anteisoheptadecanoyl-UDP-glucosyltransferase (monoglucosyl)
   UDP-glucose + 1,2-Dianteisoheptadecanoyl-sn-glycerol ⇌ UDP + Monoglucosyl-1,2 dianteisoheptadecanoylglycerol  (cytosol)
   Genes: MCCL_RS03420

39. anteisoheptadecanoyl-UDP-glucosyltransferase (diglucosyl)
   UDP-glucose + Monoglucosyl-1,2 dianteisoheptadecanoylglycerol ⇌ UDP + Diglucosyl-1,2 dianteisoheptadecanoylglycerol  (cytosol)
   Genes: MCCL_RS03420

40. anteisoheptadecanoyl-lipoteichoic acid synthesis (n=24), linked, unsubstituted, EC 2.7.8.12
   24 CDPglycerol + Diglucosyl-1,2 dianteisoheptadecanoylglycerol → 24 CMP + 24 H+ + Anteisoheptadecanoyllipoteichoic acid (n=24), linked, unsubstituted  (cytosol)

41. anteisoheptadecanoyl-lipoteichoic acid synthesis (n=24), linked, N-acetylglucosamine substituted, EC 2.7.8.-
   24 UDP-N-acetylglucosamine + Anteisoheptadecanoyllipoteichoic acid (n=24), linked, unsubstituted ⇌ 24 UDP + Anteisoheptadecanoyllipoteichoic acid (n=24), linked, N-acetyl-D-glucosamine  (cytosol)
   Genes: MCCL_RS02675

42. anteisoheptadecanoyl-lipoteichoic acid synthesis (n=24), unlinked, D-alanine substituted
   24 ATP + 24 D-Alanine + Anteisoheptadecanoyllipoteichoic acid (n=24), linked, unsubstituted → 24 PPi + 24 AMP + 48 H+ + Anteisoheptadecanoyllipoteichoic acid (n=24), linked, D-alanine substituted  (cytosol)
   Genes: MCCL_RS03055

43. anteisoheptadecanoyl-lipoteichoic acid synthesis (n=24), linked, glucose substituted, EC 2.4.1.52
   24 UDP-glucose + Anteisoheptadecanoyllipoteichoic acid (n=24), linked, unsubstituted → 24 UDP + Anteisoheptadecanoyllipoteichoic acid (n=24), linked, glucose substituted  (cytosol)

44. anteisoheptadecanoyl-glycerol-3-phosphate O-acyltransferase, EC 2.3.1.15
   Glycerol-3-phosphate + fa12coa → CoA + 1-anteisoheptadecanoyl-sn-glycerol 3-phosphate  (cytosol)
   Genes: MCCL_RS05680 and MCCL_RS04415

45. 12-methyl-tetra-decanoyl-ACP:[acyl-carrier-protein] transferase, EC 2.3.1.0
   CoA + 2 H+ + 12-methyl-tetra-decanoyl-ACP ⇌ fa4coa + ACP  (cytosol)
   Genes: MCCL_RS04420

46. anteisopentadecanoyl-glycerol-3-phosphate O-acyltransferase, EC 2.3.1.15
   Glycerol-3-phosphate + fa4coa → CoA + 1-anteisopentadecanoyl-sn-glycerol 3-phosphate  (cytosol)
   Genes: MCCL_RS05680 and MCCL_RS04415

47. anteisopentadecanoyl-1-acylglycerol-3-phosphate O-acyltransferase, EC 2.3.1.51
   fa4coa + 1-anteisopentadecanoyl-sn-glycerol 3-phosphate → CoA + H+ + 1,2-dianteisopentadecanoyl-sn-glycerol 3-phosphate  (cytosol)
   Genes: MCCL_RS06035 and MCCL_RS07750

48. anteisopentadecanoyl-phosphatidate cytidylyltransferase, EC 2.7.7.41
   CTP + 1,2-dianteisopentadecanoyl-sn-glycerol 3-phosphate ⇌ PPi + H+ + CDP-1,2-dianteisopentadecanoylglycerol  (cytosol)
   Genes: MCCL_RS04585

49. anteisopentadecanoyl-CDPdiacylglycerol:sn-glycerol-3-phosphate 3-phosphatidyltransferase, EC 2.7.8.5
   Glycerol-3-phosphate + CDP-1,2-dianteisopentadecanoylglycerol ⇌ CMP + Dianteisopentadecanoylphosphatidylglycerophosphate  (cytosol)
   Genes: MCCL_RS04765

50. 12-methyl-tridecanoyl-ACP:[acyl-carrier-protein] transferase, EC 2.3.1.0
   CoA + 2 H+ + 12-methyl-tridecanoyl-ACP ⇌ fa1coa + ACP  (cytosol)
   Genes: MCCL_RS04420

51. isotetradecanoyl-1-acylglycerol-3-phosphate O-acyltransferase, EC 2.3.1.51
   fa1coa + 1-isotetradecanoyl-sn-glycerol 3-phosphate → CoA + H+ + 1,2-diisotetradecanoyl-sn-glycerol 3-phosphate  (cytosol)
   Genes: MCCL_RS06035 and MCCL_RS07750

52. isotetradecanoyl-phosphatidate cytidylyltransferase, EC 2.7.7.41
   CTP + 1,2-diisotetradecanoyl-sn-glycerol 3-phosphate ⇌ PPi + H+ + CDP-1,2-diisotetradecanoylglycerol  (cytosol)
   Genes: MCCL_RS04585

53. isotetradecanoyl-CDPdiacylglycerol:sn-glycerol-3-phosphate 3-phosphatidyltransferase, EC 2.7.8.5
   Glycerol-3-phosphate + CDP-1,2-diisotetradecanoylglycerol ⇌ CMP + Diisotetradecanoylphosphatidylglycerophosphate  (cytosol)
   Genes: MCCL_RS04765

54. isotetradecanoyl-glycerol-3-phosphate O-acyltransferase, EC 2.3.1.15
   Glycerol-3-phosphate + fa1coa → CoA + 1-isotetradecanoyl-sn-glycerol 3-phosphate  (cytosol)
   Genes: MCCL_RS05680 and MCCL_RS04415

55. 15-methyl-hexa-decanoyl-ACP:[acyl-carrier-protein] transferase, EC 2.3.1.0
   CoA + 2 H+ + 15-methyl-hexa-decanoyl-ACP ⇌ fa11coa + ACP  (cytosol)
   Genes: MCCL_RS04420

56. isoheptadecanoyl-glycerol-3-phosphate O-acyltransferase, EC 2.3.1.15
   Glycerol-3-phosphate + fa11coa → CoA + 1-isoheptadecanoyl-sn-glycerol 3-phosphate  (cytosol)
   Genes: MCCL_RS05680 and MCCL_RS04415

57. isoheptadecanoyl-1-acylglycerol-3-phosphate O-acyltransferase, EC 2.3.1.51
   fa11coa + 1-isoheptadecanoyl-sn-glycerol 3-phosphate → CoA + H+ + 1,2-diisoheptadecanoyl-sn-glycerol 3-phosphate  (cytosol)
   Genes: MCCL_RS06035 and MCCL_RS07750

58. isoheptadecanoyl-phosphatidate cytidylyltransferase, EC 2.7.7.41
   CTP + 1,2-diisoheptadecanoyl-sn-glycerol 3-phosphate ⇌ PPi + H+ + CDP-1,2-diisoheptadecanoylglycerol  (cytosol)
   Genes: MCCL_RS04585

59. isoheptadecanoyl-CDPdiacylglycerol:sn-glycerol-3-phosphate 3-phosphatidyltransferase, EC 2.7.8.5
   Glycerol-3-phosphate + CDP-1,2-diisoheptadecanoylglycerol ⇌ CMP + Diisoheptadecanoylphosphatidylglycerophosphate  (cytosol)
   Genes: MCCL_RS04765

60. isoheptadecanoyl-Phosphatidylglycerophosphate phosphohydrolase, EC 3.1.3.27
   H2O + Diisoheptadecanoylphosphatidylglycerophosphate → Phosphate + H+ + Diisoheptadecanoylphosphatidylglycerol  (cytosol)

61. isoheptadecanoyl-CDPdiacylglycerol-serine O-phosphatidyltransferase, EC 2.7.8.8
   L-Serine + CDP-1,2-diisoheptadecanoylglycerol → CMP + 2 H+ + Diisoheptadecanoylphosphatidylserine  (cytosol)

62. isoheptadecanoyl-phosphatidylserine decarboxylase, EC 4.1.1.65
   2 H+ + Diisoheptadecanoylphosphatidylserine → CO2 + Diisoheptadecanoylphosphatidylethanolamine  (cytosol)

63. isoheptadecanoyl-Diacylglycerol kinase, EC 2.7.1.107
   ADP + 1,2-diisoheptadecanoyl-sn-glycerol 3-phosphate → ATP + 1,2-Diisoheptadecanoyl-sn-glycerol  (cytosol)

64. isoheptadecanoyl-UDP-glucosyltransferase (monoglucosyl)
   UDP-glucose + 1,2-Diisoheptadecanoyl-sn-glycerol ⇌ UDP + Monoglucosyl-1,2 diisoheptadecanoylglycerol  (cytosol)
   Genes: MCCL_RS03420

65. isoheptadecanoyl-UDP-glucosyltransferase (diglucosyl)
   UDP-glucose + Monoglucosyl-1,2 diisoheptadecanoylglycerol ⇌ UDP + Diglucosyl-1,2 diisoheptadecanoylglycerol  (cytosol)
   Genes: MCCL_RS03420

66. isoheptadecanoyl-lipoteichoic acid synthesis (n=24), linked, unsubstituted, EC 2.7.8.12
   24 CDPglycerol + Diglucosyl-1,2 diisoheptadecanoylglycerol → 24 CMP + 24 H+ + Isoheptadecanoyllipoteichoic acid (n=24), linked, unsubstituted  (cytosol)

67. isoheptadecanoyl-lipoteichoic acid synthesis (n=24), linked, N-acetylglucosamine substituted, EC 2.7.8.-
   24 UDP-N-acetylglucosamine + Isoheptadecanoyllipoteichoic acid (n=24), linked, unsubstituted ⇌ 24 UDP + Isoheptadecanoyllipoteichoic acid (n=24), linked, N-acetyl-D-glucosamine  (cytosol)
   Genes: MCCL_RS02675

68. isoheptadecanoyl-lipoteichoic acid synthesis (n=24), unlinked, D-alanine substituted
   24 ATP + 24 D-Alanine + Isoheptadecanoyllipoteichoic acid (n=24), linked, unsubstituted → 24 PPi + 24 AMP + 48 H+ + Isoheptadecanoyllipoteichoic acid (n=24), linked, D-alanine substituted  (cytosol)
   Genes: MCCL_RS03055

69. isoheptadecanoyl-lipoteichoic acid synthesis (n=24), linked, glucose substituted, EC 2.4.1.52
   24 UDP-glucose + Isoheptadecanoyllipoteichoic acid (n=24), linked, unsubstituted → 24 UDP + Isoheptadecanoyllipoteichoic acid (n=24), linked, glucose substituted  (cytosol)

70. 14-methyl-pentadecanoyl-ACP:[acyl-carrier-protein] transferase, EC 2.3.1.0
   CoA + 2 H+ + 14-methyl-pentadecanoyl-ACP ⇌ fa6coa + ACP  (cytosol)
   Genes: MCCL_RS04420

71. isohexadecanoyl-1-acylglycerol-3-phosphate O-acyltransferase, EC 2.3.1.51
   fa6coa + 1-isohexadecanoyl-sn-glycerol 3-phosphate → CoA + H+ + 1,2-diisohexadecanoyl-sn-glycerol 3-phosphate  (cytosol)
   Genes: MCCL_RS06035 and MCCL_RS07750

72. isohexadecanoyl-phosphatidate cytidylyltransferase, EC 2.7.7.41
   CTP + 1,2-diisohexadecanoyl-sn-glycerol 3-phosphate ⇌ PPi + H+ + CDP-1,2-diisohexadecanoylglycerol  (cytosol)
   Genes: MCCL_RS04585

73. isohexadecanoyl-CDPdiacylglycerol:sn-glycerol-3-phosphate 3-phosphatidyltransferase, EC 2.7.8.5
   Glycerol-3-phosphate + CDP-1,2-diisohexadecanoylglycerol ⇌ CMP + Diisohexadecanoylphosphatidylglycerophosphate  (cytosol)
   Genes: MCCL_RS04765

74. isohexadecanoyl-glycerol-3-phosphate O-acyltransferase, EC 2.3.1.15
   Glycerol-3-phosphate + fa6coa → CoA + 1-isohexadecanoyl-sn-glycerol 3-phosphate  (cytosol)
   Genes: MCCL_RS05680 and MCCL_RS04415

75. 3-methylbutanoyl-CoA:[acyl-carrier-protein] transferase, EC 2.3.1.0
   Isovaleryl-CoA + ACP ⇌ CoA + H+ + isovaleryl-ACP  (cytosol)
   Genes: MCCL_RS04420

76. 3-methylbutanoyl-ACP:malonyl-[acyl-carrier-protein] C-acyltransferase (decarboxylating), EC 2.3.1.0
   Malonyl-acyl-carrierprotein- + isovaleryl-ACP → CO2 + ACP + 5-methyl-3-oxo-hexanoyl-ACP  (cytosol)
   Genes: MCCL_RS03285 and MCCL_RS03290

77. 5-methyl-3-oxo-hexanoyl-ACP:NADP+ oxidoreductase, EC 1.1.1.0
   NADPH + H+ + 5-methyl-3-oxo-hexanoyl-ACP ⇌ NADP + 5-methyl-3-hydroxy-hexanoyl-ACP  (cytosol)
   Genes: MCCL_RS04425 and MCCL_RS05860 and MCCL_RS02240

78. 5-methyl-3-hydroxy-hexanoyl-ACP hydro-lyase, EC 4.2.1.0
   5-methyl-3-hydroxy-hexanoyl-ACP → H2O + 5-methyl-trans-hex-2-enoyl-ACP  (cytosol)

79. 5-methyl-trans-hex-2-enoyl-ACP:NAD+ oxidoreductase (A-specific), EC 1.3.1.0
   NADH + H+ + 5-methyl-trans-hex-2-enoyl-ACP → NAD + 5-methyl-hexanoyl-ACP  (cytosol)
   Genes: MCCL_RS03395

80. 5-methyl-hexanoyl-ACP:malonyl-[acyl-carrier-protein] C-acyltransferase (decarboxylating), EC 2.3.1.0
   Malonyl-acyl-carrierprotein- + 5-methyl-hexanoyl-ACP → CO2 + ACP + 7-methyl-3-oxo-octanoyl-ACP  (cytosol)
   Genes: MCCL_RS03285 and MCCL_RS03290

81. 7-methyl-3-oxo-octanoyl-ACP:NADP+ oxidoreductase, EC 1.1.1.0
   NADPH + H+ + 7-methyl-3-oxo-octanoyl-ACP ⇌ NADP + 7-methyl-3-hydroxy-octanoyl-ACP  (cytosol)
   Genes: MCCL_RS04425 and MCCL_RS05860 and MCCL_RS02240

82. 7-methyl-3-hydroxy-octanoyl-ACP hydro-lyase, EC 4.2.1.0
   7-methyl-3-hydroxy-octanoyl-ACP → H2O + 7-methyl-trans-oct-2-enoyl-ACP  (cytosol)

83. 7-methyl-trans-oct-2-enoyl-ACP:NAD+ oxidoreductase (A-specific), EC 1.3.1.0
   NADH + H+ + 7-methyl-trans-oct-2-enoyl-ACP → NAD + 7-methyl-octanoyl-ACP  (cytosol)
   Genes: MCCL_RS03395

84. 7-methyl-octanoyl-ACP:malonyl-[acyl-carrier-protein] C-acyltransferase (decarboxylating), EC 2.3.1.0
   Malonyl-acyl-carrierprotein- + 7-methyl-octanoyl-ACP → CO2 + ACP + 9-methyl-3-oxo-decanoyl-ACP  (cytosol)
   Genes: MCCL_RS03285 and MCCL_RS03290

85. 9-methyl-3-oxo-decanoyl-ACP:NADP+ oxidoreductase, EC 1.1.1.0
   NADPH + H+ + 9-methyl-3-oxo-decanoyl-ACP ⇌ NADP + 9-methyl-3-hydroxy-decanoyl-ACP  (cytosol)
   Genes: MCCL_RS04425 and MCCL_RS05860 and MCCL_RS02240

86. 9-methyl-3-hydroxy-decanoyl-ACP hydro-lyase, EC 4.2.1.0
   9-methyl-3-hydroxy-decanoyl-ACP → H2O + 9-methyl-trans-dec-2-enoyl-ACP  (cytosol)

87. 9-methyl-trans-dec-2-enoyl-ACP:NAD+ oxidoreductase (A-specific), EC 1.3.1.0
   NADH + H+ + 9-methyl-trans-dec-2-enoyl-ACP → NAD + 9-methyl-decanoyl-ACP  (cytosol)
   Genes: MCCL_RS03395

88. 9-methyl-decanoyl-ACP:malonyl-[acyl-carrier-protein] C-acyltransferase (decarboxylating), EC 2.3.1.0
   Malonyl-acyl-carrierprotein- + 9-methyl-decanoyl-ACP → CO2 + ACP + 11-methyl-3-oxo-dodecanoyl-ACP  (cytosol)
   Genes: MCCL_RS03285 and MCCL_RS03290

89. 11-methyl-3-oxo-dodecanoyl-ACP:NADP+ oxidoreductase, EC 1.1.1.0
   NADPH + H+ + 11-methyl-3-oxo-dodecanoyl-ACP ⇌ NADP + 11-methyl-3-hydroxy-dodecanoyl-ACP  (cytosol)
   Genes: MCCL_RS04425 and MCCL_RS05860 and MCCL_RS02240

90. 11-methyl-3-hydroxy-dodecanoyl-ACP hydro-lyase, EC 4.2.1.0
   11-methyl-3-hydroxy-dodecanoyl-ACP → H2O + 11-methyl-trans-dodec-2-enoyl-ACP  (cytosol)

91. 11-methyl-trans-dodec-2-enoyl-ACP:NAD+ oxidoreductase (A-specific), EC 1.3.1.0
   NADH + H+ + 11-methyl-trans-dodec-2-enoyl-ACP → NAD + 11-methyl-dodecanoyl-ACP  (cytosol)
   Genes: MCCL_RS03395

92. 11-methyl-dodecanoyl-ACP:malonyl-[acyl-carrier-protein] C-acyltransferase (decarboxylating), EC 2.3.1.0
   Malonyl-acyl-carrierprotein- + 11-methyl-dodecanoyl-ACP → CO2 + ACP + 13-methyl-3-oxo-tetra-decanoyl-ACP  (cytosol)
   Genes: MCCL_RS03285 and MCCL_RS03290

93. 13-methyl-3-oxo-tetra-decanoyl-ACP:NADP+ oxidoreductase, EC 1.1.1.0
   NADPH + H+ + 13-methyl-3-oxo-tetra-decanoyl-ACP ⇌ NADP + 13-methyl-3-hydroxy-tetra-decanoyl-ACP  (cytosol)
   Genes: MCCL_RS04425 and MCCL_RS05860 and MCCL_RS02240

94. 13-methyl-3-hydroxy-tetra-decanoyl-ACP hydro-lyase, EC 4.2.1.0
   13-methyl-3-hydroxy-tetra-decanoyl-ACP → H2O + 13-methyl-trans-tetra-dec-2-enoyl-ACP  (cytosol)

95. 13-methyl-trans-tetra-dec-2-enoyl-ACP:NAD+ oxidoreductase (A-specific), EC 1.3.1.0
   NADH + H+ + 13-methyl-trans-tetra-dec-2-enoyl-ACP → NAD + 13-methyl-tetra-decanoyl-ACP  (cytosol)
   Genes: MCCL_RS03395

96. 13-methyl-tetra-decanoyl-ACP:malonyl-[acyl-carrier-protein] C-acyltransferase (decarboxylating), EC 2.3.1.0
   Malonyl-acyl-carrierprotein- + 13-methyl-tetra-decanoyl-ACP → CO2 + ACP + 15-methyl-3-oxo-hexa-decanoyl-ACP  (cytosol)
   Genes: MCCL_RS03285 and MCCL_RS03290

97. 15-methyl-3-oxo-hexa-decanoyl-ACP:NADP+ oxidoreductase, EC 1.1.1.0
   NADPH + H+ + 15-methyl-3-oxo-hexa-decanoyl-ACP ⇌ NADP + 15-methyl-3-hydroxy-hexa-decanoyl-ACP  (cytosol)
   Genes: MCCL_RS04425 and MCCL_RS05860 and MCCL_RS02240

98. 15-methyl-3-hydroxy-hexa-decanoyl-ACP hydro-lyase, EC 4.2.1.0
   15-methyl-3-hydroxy-hexa-decanoyl-ACP → H2O + 15-methyl-trans-hexa-dec-2-enoyl-ACP  (cytosol)

99. 15-methyl-trans-hexa-dec-2-enoyl-ACP:NAD+ oxidoreductase (A-specific), EC 1.3.1.0
   NADH + H+ + 15-methyl-trans-hexa-dec-2-enoyl-ACP → NAD + 15-methyl-hexa-decanoyl-ACP  (cytosol)
   Genes: MCCL_RS03395

100. 4-methyl-3-oxo-pentanoyl-ACP:NADP+ oxidoreductase, EC 1.1.1.0
   NADPH + H+ + 4-methyl-3-oxo-pentanoyl-ACP ⇌ NADP + 4-methyl-3-hydroxy-pentanoyl-ACP  (cytosol)
   Genes: MCCL_RS04425 and MCCL_RS05860 and MCCL_RS02240

101. 4-methyl-3-oxo-hexanoyl-ACP:NADP+ oxidoreductase, EC 1.1.1.0
   NADPH + H+ + 4-methyl-3-oxo-hexanoyl-ACP ⇌ NADP + 4-methyl-3-hydroxy-hexanoyl-ACP  (cytosol)
   Genes: MCCL_RS04425 and MCCL_RS05860 and MCCL_RS02240

102. 4-methyl-3-hydroxy-hexanoyl-ACP hydro-lyase, EC 4.2.1.0
   4-methyl-3-hydroxy-hexanoyl-ACP → H2O + 4-methyl-trans-hex-2-enoyl-ACP  (cytosol)

103. 4-methyl-trans-hex-2-enoyl-ACP:NAD+ oxidoreductase (A-specific), EC 1.3.1.0
   NADH + H+ + 4-methyl-trans-hex-2-enoyl-ACP → NAD + 4-methyl-hexanoyl-ACP  (cytosol)
   Genes: MCCL_RS03395

104. 4-methyl-hexanoyl-ACP:malonyl-[acyl-carrier-protein] C-acyltransferase (decarboxylating), EC 2.3.1.0
   Malonyl-acyl-carrierprotein- + 4-methyl-hexanoyl-ACP → CO2 + ACP + 6-methyl-3-oxo-octanoyl-ACP  (cytosol)
   Genes: MCCL_RS03285 and MCCL_RS03290

105. 6-methyl-3-oxo-octanoyl-ACP:NADP+ oxidoreductase, EC 1.1.1.0
   NADPH + H+ + 6-methyl-3-oxo-octanoyl-ACP ⇌ NADP + 6-methyl-3-hydroxy-octanoyl-ACP  (cytosol)
   Genes: MCCL_RS04425 and MCCL_RS05860 and MCCL_RS02240

106. 6-methyl-3-hydroxy-octanoyl-ACP hydro-lyase, EC 4.2.1.0
   6-methyl-3-hydroxy-octanoyl-ACP → H2O + 6-methyl-trans-oct-2-enoyl-ACP  (cytosol)

107. 6-methyl-trans-oct-2-enoyl-ACP:NAD+ oxidoreductase (A-specific), EC 1.3.1.0
   NADH + H+ + 6-methyl-trans-oct-2-enoyl-ACP → NAD + 6-methyl-octanoyl-ACP  (cytosol)
   Genes: MCCL_RS03395